Protein biosynthesis > mRNA quality control
Carica papaya, MapMan bin assignment (PLAZA 5.0)

Identifier: 17.3
Parent bin: Protein biosynthesis
Child terms with annotated genes: Protein biosynthesis > mRNA quality control > Exon Junction complex (EJC) (10); Protein biosynthesis > mRNA quality control > NMD Nonsense-Mediated Decay (11); Protein biosynthesis > mRNA quality control > NGD No-Go Decay (6)

Protein biosynthesis > mRNA quality control > Exon Junction complex (EJC) (10):
Cpa.g.sc10.47, Cpa.g.sc2.26, Cpa.g.sc2.30, Cpa.g.sc22.26, Cpa.g.sc231.10, Cpa.g.sc67.13, Cpa.g.sc67.14, Cpa.g.sc81.96, Cpa.g.sc81.97, Cpa.g.sc84.26

Protein biosynthesis > mRNA quality control > NMD Nonsense-Mediated Decay (11):
Cpa.g.c40075, Cpa.g.sc1.275, Cpa.g.sc1.5, Cpa.g.sc113.29, Cpa.g.sc157.60, Cpa.g.sc29.2, Cpa.g.sc3.424, Cpa.g.sc39.72, Cpa.g.sc62.82, Cpa.g.sc70.29, Cpa.g.sc970.2

Protein biosynthesis > mRNA quality control > NGD No-Go Decay (6):
Cpa.g.sc146.72, Cpa.g.sc123.22, Cpa.g.sc18.138, Cpa.g.sc2.338, Cpa.g.sc1043.2, Cpa.g.sc23.2
